Pathway: Cysteine and methionine metabolism - Geotalea uraniireducens
KEGG pathway gur00270
Organism: Geotalea uraniireducens (Prokaryotes > Bacteria > Thermodesulfobacteriota > Geotalea)
The steps and any description are KEGG's general ones. This genome's genes are matched to them by orthology.
Class: Metabolism > Amino acid metabolism

## Methionine biosynthesis, aspartate => homoserine => methionine (module M00017, complete in this genome)
(1) L-Aspartate => 4-Phospho-L-aspartate. ATP + L-Aspartate <=> ADP + 4-Phospho-L-aspartate (R00480, EC 2.7.2.4). Catalysed by aspartate kinase: Gura_2318.
(2) 4-Phospho-L-aspartate => L-Aspartate 4-semialdehyde. L-Aspartate 4-semialdehyde + Orthophosphate + NADP+ <=> 4-Phospho-L-aspartate + NADPH + H+ (R02291, EC 1.2.1.11). Catalysed by aspartate-semialdehyde dehydrogenase: Gura_1046, Gura_1047.
(3) L-Aspartate 4-semialdehyde <=> L-Homoserine. L-Homoserine + NAD+ <=> L-Aspartate 4-semialdehyde + NADH + H+ (R01773, EC 1.1.1.3). Catalysed by homoserine dehydrogenase: Gura_2178. Alternatively: L-Homoserine + NADP+ <=> L-Aspartate 4-semialdehyde + NADPH + H+ (R01775, EC 1.1.1.3). Catalysed by homoserine dehydrogenase: Gura_2178.
(4) L-Homoserine <=> O-Succinyl-L-homoserine. Succinyl-CoA + L-Homoserine <=> CoA + O-Succinyl-L-homoserine (R01777, EC 2.3.1.46). Catalysed by homoserine O-acetyltransferase/O-succinyltransferase: Gura_0583.
(5) O-Succinyl-L-homoserine => L-Cystathionine. O-Succinyl-L-homoserine + L-Cysteine <=> L-Cystathionine + Succinate (R03260, EC 2.5.1.48). Catalysed by cystathionine gamma-synthase: Gura_3858.
(6) From the product of step 3: L-Homoserine => O-Phospho-L-homoserine. Reaction R01771. No gene is listed for this step.
(7) O-Phospho-L-homoserine => L-Cystathionine. Reaction R13363. No gene is listed for this step.
(8) L-Cystathionine => L-Homocysteine. L-Cystathionine + H2O <=> L-Homocysteine + Ammonia + Pyruvate (R01286, EC 4.4.1.13). Catalysed by cysteine-S-conjugate beta-lyase: Gura_3857.
(9) L-Homocysteine => L-Methionine. 5-Methyltetrahydrofolate + L-Homocysteine <=> Tetrahydrofolate + L-Methionine (R00946, EC 2.1.1.13). Catalysed by 5-methyltetrahydrofolate--homocysteine methyltransferase: Gura_0489; methionine synthase / methylenetetrahydrofolate reductase (NADH): Gura_0708.

## Cysteine biosynthesis, serine => cysteine (module M00021, complete in this genome)
(1) L-Serine <=> O-Acetyl-L-serine. L-Serine + Acetyl-CoA <=> O-Acetyl-L-serine + CoA (R00586, EC 2.3.1.30). Catalysed by serine O-acetyltransferase: Gura_1495.
(2) O-Acetyl-L-serine + Hydrogen sulfide => L-Cysteine. O-Acetyl-L-serine + Hydrogen sulfide <=> L-Cysteine + Acetate (R00897, EC 2.5.1.47). Catalysed by cysteine synthase: Gura_3859, Gura_3907.

## Methionine degradation (module M00035, partly present)
(1) L-Methionine => S-Adenosyl-L-methionine. Orthophosphate + Diphosphate + S-Adenosyl-L-methionine <=> ATP + L-Methionine + H2O (R00177, EC 2.5.1.6). Catalysed by S-adenosylmethionine synthetase: Gura_1332, Gura_1448.
(2) S-Adenosyl-L-methionine => S-Adenosyl-L-homocysteine. Reaction R04858. No gene is listed for this step.
(3) S-Adenosyl-L-homocysteine => L-Homocysteine. S-Adenosyl-L-homocysteine + H2O <=> Adenosine + L-Homocysteine (R00192, EC 3.13.2.1). Catalysed by adenosylhomocysteinase: Gura_3005.
(4) L-Serine + L-Homocysteine => L-Cystathionine. Reaction R01290. No gene is listed for this step.

## Further reactions
  5'-Methylthioadenosine => 5-Methylthio-D-ribose. 5'-Methylthioadenosine + H2O <=> Adenine + 5-Methylthio-D-ribose (R01401, EC 3.2.2.9). Catalysed by adenosylhomocysteine nucleosidase: Gura_2964.
  5'-Methylthioadenosine => S-Methyl-5-thio-D-ribose 1-phosphate. 5'-Methylthioadenosine + Orthophosphate <=> Adenine + S-Methyl-5-thio-D-ribose 1-phosphate (R01402, EC 2.4.2.28). Catalysed by 5'-methylthioadenosine phosphorylase: Gura_1582; purine-nucleoside/S-methyl-5'-thioadenosine phosphorylase / adenosine deaminase: Gura_0882.
  S-Methyl-5-thio-D-ribose 1-phosphate <=> S-Methyl-5-thio-D-ribulose 1-phosphate (R04420, EC 5.3.1.23). Catalysed by methylthioribose-1-phosphate isomerase: Gura_4322.
  S-Adenosyl-L-homocysteine => S-Ribosyl-L-homocysteine. S-Adenosyl-L-homocysteine + H2O <=> S-Ribosyl-L-homocysteine + Adenine (R00194, EC 3.2.2.9). Catalysed by adenosylhomocysteine nucleosidase: Gura_2964.
  Methanethiol => L-Methionine. O-Acetyl-L-homoserine + Methanethiol <=> L-Methionine + Acetate (R00651, EC 2.5.1.49). Catalysed by O-acetylhomoserine (thiol)-lyase: Gura_3249, Gura_3945.
  S-Adenosyl-L-methionine => N-Acyl-L-homoserine lactone + 5'-Methylthioadenosine. Acyl-[acyl-carrier protein] + S-Adenosyl-L-methionine <=> Acyl-carrier protein + 5'-Methylthioadenosine + N-Acyl-L-homoserine lactone (R08940, EC 2.3.1.184). Catalysed by acyl homoserine lactone synthase: Gura_3111.
  L-Homoserine => O-Acetyl-L-homoserine. Acetyl-CoA + L-Homoserine <=> CoA + O-Acetyl-L-homoserine (R01776, EC 2.3.1.31). Catalysed by homoserine O-acetyltransferase/O-succinyltransferase: Gura_0583.
  O-Acetyl-L-homoserine => L-Homocysteine. O-Acetyl-L-homoserine + Hydrogen sulfide <=> L-Homocysteine + Acetate (R01287, EC 2.5.1.49). Catalysed by O-acetylhomoserine (thiol)-lyase: Gura_3249, Gura_3945.
  O-Acetyl-L-homoserine => L-Homocysteine. O-Acetyl-L-homoserine + Thiosulfate + Thioredoxin + H+ <=> L-Homocysteine + Sulfite + Thioredoxin disulfide + Acetate (R02026). Catalysed by cystathionine gamma-synthase: Gura_3858; O-acetylhomoserine (thiol)-lyase: Gura_3249, Gura_3945.
  O-Acetyl-L-homoserine => L-Cystathionine. O-Acetyl-L-homoserine + L-Cysteine <=> L-Cystathionine + Acetate (R03217, EC 2.5.1.48). Catalysed by cystathionine gamma-synthase: Gura_3858.
  O-Succinyl-L-homoserine => 2-Oxobutanoate. O-Succinyl-L-homoserine + H2O <=> 2-Oxobutanoate + Succinate + Ammonia (R00999, EC 2.5.1.48). Catalysed by cystathionine gamma-synthase: Gura_3858.
  2-Oxobutanoate <=> (S)-2-Aminobutanoate. (S)-2-Aminobutanoate + 2-Oxoglutarate <=> 2-Oxobutanoate + L-Glutamate (R10991, EC 2.6.1.42). Catalysed by branched-chain amino acid aminotransferase: Gura_3951.
  O-Succinyl-L-homoserine => L-Homocysteine. O-Succinyl-L-homoserine + Hydrogen sulfide <=> L-Homocysteine + Succinate (R01288, EC 2.5.1.48). Catalysed by cystathionine gamma-synthase: Gura_3858.
  L-Cysteine <=> Pyruvate. L-Cysteine + H2O <=> Hydrogen sulfide + Pyruvate + Ammonia (R00782, EC 4.4.1.13). Catalysed by cysteine-S-conjugate beta-lyase: Gura_3857.
  3-Sulfino-L-alanine => 3-Sulfinylpyruvate. 3-Sulfino-L-alanine + 2-Oxoglutarate <=> 3-Sulfinylpyruvate + L-Glutamate (R02619, EC 2.6.1.1). Catalysed by aspartate aminotransferase: Gura_2501; aspartate aminotransferase: Gura_3354.
  Mercaptopyruvate => Pyruvate. Mercaptopyruvate + Thioredoxin <=> Hydrogen sulfide + Pyruvate + Thioredoxin disulfide (R03105, EC 2.8.1.2). Catalysed by thiosulfate/3-mercaptopyruvate sulfurtransferase: Gura_0450, Gura_1559, Gura_1560, Gura_1564.
  L-Cysteine <=> Mercaptopyruvate. L-Cysteine + 2-Oxoglutarate <=> Mercaptopyruvate + Glutamate (R00896, EC 2.6.1.1). Catalysed by aspartate aminotransferase: Gura_2501; aspartate aminotransferase: Gura_3354.
  L-Cysteate <=> 3-Sulfopyruvate. L-Cysteate + 2-Oxoglutarate <=> 3-Sulfopyruvate + L-Glutamate (R02433, EC 2.6.1.1). Catalysed by aspartate aminotransferase: Gura_2501; aspartate aminotransferase: Gura_3354.
  L-Cystine => Thiocysteine. L-Cystine + H2O <=> Pyruvate + Ammonia + Thiocysteine (R02408, EC 4.4.1.13). Catalysed by cysteine-S-conjugate beta-lyase: Gura_3857.
  3-Phosphonooxypyruvate <=> 3-Phospho-D-glycerate. 3-Phospho-D-glycerate + NAD+ <=> 3-Phosphonooxypyruvate + NADH + H+ (R01513, EC 1.1.1.95). Catalysed by D-3-phosphoglycerate dehydrogenase / 2-oxoglutarate reductase: Gura_1737, Gura_3860.
  O-Phospho-L-serine => L-Cysteine. O-Phospho-L-serine + Hydrogen sulfide <=> L-Cysteine + Orthophosphate (R07274, EC 2.5.1.47). Catalysed by cysteine synthase: Gura_3859, Gura_3907.
  O-Acetyl-L-serine => S-Sulfo-L-cysteine. O-Acetyl-L-serine + Thiosulfate <=> S-Sulfo-L-cysteine + Acetate (R03132, EC 2.5.1.144). Catalysed by S-sulfo-L-cysteine synthase (O-acetyl-L-serine-dependent): Gura_0822.
  (2R)-3-Sulfolactate <=> 3-Sulfopyruvate. (2R)-3-Sulfolactate + NAD+ <=> 3-Sulfopyruvate + NADH + H+ (R07136, EC 1.1.1.37). Catalysed by malate dehydrogenase: Gura_2193.

## Modules complete in this genome
  Cysteine biosynthesis, serine => cysteine (M00021)
  Methionine biosynthesis, aspartate => homoserine => methionine (M00017)
